Asparagine biosynthesis in Tardiphaga robiniae 581

Genome GCF_014189415.1 (Alphaproteobacteria); 1 of 2 orthologous groups present.

- AsnB, Asparagine synthetase B (glutamine-hydrolyzing) (COG0367; EC 6.3.5.4): HB776_RS05215 (WP_184515764.1, 676 aa), HB776_RS25590 (WP_184512798.1, 661 aa)
Not found in this genome: AsnA (COG2502)
